A KEGG organism pathway
Organism: Sneathiella marina (Prokaryotes > Bacteria > Alphaproteobacteria > Sneathiella)
The steps and any description are KEGG's general ones. This genome's genes are matched to them by orthology.

## Reaction sequence 1 (genes listed for only part of it)
(1) GTP => 2,5-Diamino-6-(5-phospho-D-ribosylamino)pyrimidin-4(3H)-one. GTP + 4 H2O <=> Formate + 2,5-Diamino-6-(5-phospho-D-ribosylamino)pyrimidin-4(3H)-one + 2 Orthophosphate (R00425, EC 3.5.4.25). Catalysed by GTP cyclohydrolase II: ribA (NBZ79_00420); 3,4-dihydroxy 2-butanone 4-phosphate synthase / GTP cyclohydrolase II: ribB (NBZ79_12910).
(2) 2,5-Diamino-6-(5-phospho-D-ribosylamino)pyrimidin-4(3H)-one => 5-Amino-6-(5'-phosphoribosylamino)uracil. 2,5-Diamino-6-(5-phospho-D-ribosylamino)pyrimidin-4(3H)-one + H2O <=> 5-Amino-6-(5'-phosphoribosylamino)uracil + Ammonia (R03459, EC 3.5.4.26). Catalysed by diaminohydroxyphosphoribosylaminopyrimidine deaminase / 5-amino-6-(5-phosphoribosylamino)uracil reductase: ribD (NBZ79_12920).
(3) 5-Amino-6-(5'-phosphoribosylamino)uracil => 5-Amino-6-(5'-phospho-D-ribitylamino)uracil. 5-Amino-6-(5'-phospho-D-ribitylamino)uracil + NADP+ <=> 5-Amino-6-(5'-phosphoribosylamino)uracil + NADPH + H+ (R03458, EC 1.1.1.193). Catalysed by diaminohydroxyphosphoribosylaminopyrimidine deaminase / 5-amino-6-(5-phosphoribosylamino)uracil reductase: ribD.
(4) 5-Amino-6-(5'-phospho-D-ribitylamino)uracil => 5-Amino-6-(1-D-ribitylamino)uracil. Reaction R07280. No gene is listed for this step.
(5) New starting compound: D-Ribulose 5-phosphate => L-3,4-Dihydroxybutan-2-one 4-phosphate. D-Ribulose 5-phosphate <=> L-3,4-Dihydroxybutan-2-one 4-phosphate + Formate (R07281, EC 4.1.99.12). Catalysed by 3,4-dihydroxy 2-butanone 4-phosphate synthase / GTP cyclohydrolase II: ribB.
(6) 5-Amino-6-(1-D-ribitylamino)uracil + L-3,4-Dihydroxybutan-2-one 4-phosphate => 6,7-Dimethyl-8-(D-ribityl)lumazine. 5-Amino-6-(1-D-ribitylamino)uracil + L-3,4-Dihydroxybutan-2-one 4-phosphate <=> 6,7-Dimethyl-8-(D-ribityl)lumazine + 2 H2O + Orthophosphate (R04457, EC 2.5.1.78). Catalysed by 6,7-dimethyl-8-ribityllumazine synthase: NBZ79_12905, NBZ79_16510.
(7) 6,7-Dimethyl-8-(D-ribityl)lumazine => Riboflavin. 2 6,7-Dimethyl-8-(D-ribityl)lumazine <=> Riboflavin + 5-Amino-6-(1-D-ribitylamino)uracil (R00066, EC 2.5.1.9). Catalysed by riboflavin synthase: NBZ79_12915.
(8) Riboflavin => FMN. ATP + Riboflavin <=> ADP + FMN (R00549, EC 2.7.1.26). Catalysed by riboflavin kinase / FMN adenylyltransferase: NBZ79_03940.
(9) FMN => FAD. ATP + FMN <=> Diphosphate + FAD (R00161, EC 2.7.7.2). Catalysed by riboflavin kinase / FMN adenylyltransferase: NBZ79_03940.

## Further reactions
* Reduced FMN => Dimethylbenzimidazole. Reduced FMN + Oxygen <=> Dimethylbenzimidazole + D-Erythrose 4-phosphate + H2O (R09083, EC 1.13.11.79). Catalysed by 5,6-dimethylbenzimidazole synthase: bluB (NBZ79_18980).
* Dimethylallyl phosphate + Reduced FMN => Prenylated FMNH2. Dimethylallyl phosphate + Reduced FMN <=> Prenylated FMNH2 + Orthophosphate (R11225, EC 2.5.1.129). Catalysed by flavin prenyltransferase: NBZ79_07905.
* Prenol => Dimethylallyl phosphate. Prenol + ATP <=> Dimethylallyl phosphate + ADP (R12897, EC 2.7.1.-). Catalysed by hydroxyethylthiazole kinase: NBZ79_00770, thiM (NBZ79_12825).

This pathway is Riboflavin metabolism - Sneathiella marina.
KEGG pathway snea00740
Class: Metabolism > Metabolism of cofactors and vitamins
